Aminobenzoate degradation - Sulfitobacter albidus
KEGG pathway sual00627
Organism: Sulfitobacter albidus (Prokaryotes > Bacteria > Alphaproteobacteria > Sulfitobacter)
Genes are placed on KEGG's reference pathway by orthology. The organism may not use every step.
Class: Metabolism > Xenobiotics biodegradation and metabolism

## Reactions
  Anthranilate => Anthraniloyl-CoA. ATP + Anthranilate + CoA <=> AMP + Diphosphate + Anthraniloyl-CoA (R00982, EC 6.2.1.32). Catalysed by 2-aminobenzoate-CoA ligase: KDD17_02720.
  Anthraniloyl-CoA => 2-Amino-5-oxocyclohex-1-enecarbonyl-CoA. Anthraniloyl-CoA + Oxygen + 2 NADH + 2 H+ <=> 2-Amino-5-oxocyclohex-1-enecarbonyl-CoA + H2O + 2 NAD+ (R03998, EC 1.14.13.40). Catalysed by anthraniloyl-CoA monooxygenase: KDD17_02695.
  Anthraniloyl-CoA => 2-Amino-5-oxocyclohex-1-enecarbonyl-CoA. Anthraniloyl-CoA + Oxygen + 2 NADPH + 2 H+ <=> 2-Amino-5-oxocyclohex-1-enecarbonyl-CoA + H2O + 2 NADP+ (R03999, EC 1.14.13.40). Catalysed by anthraniloyl-CoA monooxygenase: KDD17_02695.
  (S)-4-Hydroxymandelate => 4-Hydroxyphenylglyoxylate. (S)-4-Hydroxymandelate + Acceptor <=> 4-Hydroxyphenylglyoxylate + Reduced acceptor (R04160, EC 1.1.99.31). Catalysed by (S)-mandelate dehydrogenase: KDD17_04355.
  (S)-Mandelate => alpha-Oxo-benzeneacetic acid. (S)-Mandelate + FMN <=> alpha-Oxo-benzeneacetic acid + Reduced FMN (R07664, EC 1.1.99.31). Catalysed by (S)-mandelate dehydrogenase: KDD17_04355.
  Benzonitrile => Benzamide. Benzonitrile + H2O <=> Benzamide (R05596, EC 4.2.1.84). Catalysed by nitrile hydratase subunit alpha: nthA (KDD17_03690); nitrile hydratase subunit beta: nthB (KDD17_03695).
  Benzamide => Benzoate. Benzamide + H2O <=> Benzoate + Ammonia (R05590, EC 3.5.1.4). Catalysed by amidase: KDD17_16775.
